Pathway: Base excision repair - Malurus melanocephalus (red-backed fairy wren)
KEGG pathway mmea03410
Organism: Malurus melanocephalus (red-backed fairy wren) (Eukaryotes > Animals > Birds > Passeriformes)
Genes are placed on KEGG's reference pathway by orthology. The organism may not use every step.
Class: Genetic Information Processing > Replication and repair

Base excision repair (BER) is the predominant DNA damage repair pathway for the processing of small base lesions, derived from oxidation and alkylation damages. BER is normally defined as DNA repair initiated by lesion-specific DNA glycosylases and completed by either of the two sub-pathways: short-patch BER where only one nucleotide is replaced and long-patch BER where 2-13 nucleotides are replaced. Each sub-pathway of BER relies on the formation of protein complexes that assemble at the site of the DNA lesion and facilitate repair in a coordinated fashion. This process of complex formation appears to provide an increase in specificity and efficiency to the BER pathway, thereby facilitating the maintenance of genome integrity by preventing the accumulation of highly toxic repair intermediates.

## Genes
  OGG1 (130589141): N-glycosylase/DNA lyase [K03660; EC 3.2.2.-, 4.2.99.18]
  NTHL1 (130576524): endonuclease III-like protein 1 [K10773; EC 3.2.2.-, 4.2.99.18]
  NEIL1 (130575070): endonuclease 8-like 1 isoform X1 [K10567; EC 3.2.2.-, 4.2.99.18]
  NEIL2 (130585631): LOW QUALITY PROTEIN: endonuclease 8-like 2 [K10568; EC 3.2.2.-, 4.2.99.18]
  NEIL3 (130584900): endonuclease 8-like 3 isoform X1 [K10569; EC 3.2.2.-, 4.2.99.18]
  UNG (130580520): uracil-DNA glycosylase [K03648; EC 3.2.2.27]
  SMUG1 (130587428): single-strand selective monofunctional uracil DNA glycosylase [K10800; EC 3.2.2.-]
  MUTYH (130589294): adenine DNA glycosylase isoform X1 [K03575; EC 3.2.2.31]
  MPG (130577189): DNA-3-methyladenine glycosylase [K03652; EC 3.2.2.21]
  MBD4 (130583617): methyl-CpG-binding domain protein 4 [K10801; EC 3.2.2.-]
  TDG (130586545): G/T mismatch-specific thymine DNA glycosylase isoform X1 [K20813; EC 3.2.2.29]
  APEX1 (130587492): DNA-(apurinic or apyrimidinic site) endonuclease [K10771; EC 3.1.11.2]
  TDP1 (130576156): tyrosyl-DNA phosphodiesterase 1 isoform X1 [K10862; EC 3.1.4.-]
  POLB (130584485): DNA polymerase beta isoform X1 [K02330; EC 2.7.7.7, 4.2.99.-]
  POLL (130581830): DNA polymerase lambda isoform X1 [K03512; EC 2.7.7.7, 4.2.99.-]
  HMGB1 (130573880): high mobility group protein B1 [K10802]
  PARP1 (130578669): poly [ADP-ribose] polymerase 1 [K24070; EC 2.4.2.30]
  PARP3 (130578594): protein mono-ADP-ribosyltransferase PARP3 [K10798; EC 2.4.2.-]
  PARG (130576605): poly(ADP-ribose) glycohydrolase isoform X1 [K07759; EC 3.2.1.143]
  ADPRS (130585300): ADP-ribosylhydrolase ARH3 [K11687; EC 3.2.1.143]
  APTX (130577569): aprataxin [K10863; EC 3.6.1.70, 3.6.1.71, 3.6.1.72]
  POLG (130573403): DNA polymerase subunit gamma-1 [K02332; EC 2.7.7.7]
  POLG2 (130575155): DNA polymerase subunit gamma-2, mitochondrial [K02333]
  LIG3 (130577759): DNA ligase 3 isoform X1 [K10776; EC 6.5.1.1]
  POLD2 (130585273): DNA polymerase delta subunit 2 [K02328]
  POLD3 (130586833): DNA polymerase delta subunit 3 isoform X1 [K03504]
  POLD4 (130580102): DNA polymerase delta subunit 4 [K03505]
  POLE (130582926): DNA polymerase epsilon catalytic subunit A [K02324; EC 2.7.7.7]
  POLE2 (130583797): DNA polymerase epsilon subunit 2 isoform X1 [K02325; EC 2.7.7.7]
  POLE3 (130584750): DNA polymerase epsilon subunit 3 [K02326; EC 2.7.7.7]
  POLE4 (130579799): DNA polymerase epsilon subunit 4 [K03506; EC 2.7.7.7]
  PCNA (130584214): proliferating cell nuclear antigen [K04802]
  RFC1 (130576823): replication factor C subunit 1 [K10754]
  RFC2 (130579041): replication factor C subunit 2 [K10755]
  RFC4 (130574100): replication factor C subunit 4 [K10755]
  RFC3 (130576890): replication factor C subunit 3 isoform X1 [K10756]
  RFC5 (130585105): replication factor C subunit 5 [K10756]
  FEN1 (130580085): flap endonuclease 1 [K04799; EC 3.1.-.-]
